MFSD8: predicted functional interactions
Reactome functional interaction network. Organism: Homo sapiens.

MFSD8 has a predicted functional interaction (classifier score) with LAMP3 (0.89).